CDP-diacylglycerol biosynthesis in Halovulum dunhuangense

Class: Phospholipid metabolism. Proteins placed by automatic annotation (unreviewed entries).

Sub-pathway: CDP-diacylglycerol from sn-glycerol 3-phosphate
Step 3 of 3: phosphatidate cytidylyltransferase (EC 2.7.7.41). Genes: HMH01_09715 (A0A849L3C6)
  a 1,2-diacyl-sn-glycero-3-phosphate + CTP + H(+) = a CDP-1,2-diacyl-sn-glycerol + diphosphate [RHEA:16229]
